Chitobiose Degradation (SMP0470983)

Organism: Prevotella pallens ATCC 700821
Category: Metabolite Pathway / Metabolic
Propagated by homology from SMP0002056

Description:
Diacetylchitobiose (also known as N,N'-diacetylchitobiose and chitobiose) is a sole source of carbon for E.coli. PTS system mannitol-specific EIICBA component facilitates the imports of diacetylchitobiose as well as the phosphorylation to diacetylchitobiose 6'-phosphate. Later on, diacetylchitobiose 6'-phosphate is hydrolyzed to N-monoacetylchitobiose 6'-phosphate, which also produce acetic acid. N-monoacetylchitobiose 6'-phosphate undergoes further hydrolyzation to form N-Acetyl-D-Glucosamine 6-Phosphate and glucosamine by monoacetylchitobiose-6-phosphate hydrolase.

Genes in the diagram:
HMPREF9144_1865, dxs, HMPREF9144_1774, amiA

Compounds and other labels in the diagram:
Acetic acid; Diacetylchitobiose; Diacetylchitobiose-6-phosphate; Glucosamine; N'-monoacetylchitobiose-6'-phosphate; N-Acetyl-D-Glucosamine 6-Phosphate; Water